Organism: Vanilla planifolia
Source: MapMan bin assignment (PLAZA 5.0)

Genes assigned to this bin (2):
- HPP92_016297
- HPP92_016316

MapMan bin: RNA processing > RNA modification > mRNA methylation > N6-methylated AMP degradation > N6-methylated-AMP deaminase (MAPDA/ADAL)
Identifier: 16.5.8.4.1
Parent bin: RNA processing > RNA modification > mRNA methylation > N6-methylated AMP degradation
